Heme O biosynthesis in Saccharothrix carnea

Class: Porphyrin-containing compound metabolism. Proteins placed by automatic annotation (unreviewed entries).

Sub-pathway: heme O from protoheme
Step 1 of 1: heme o synthase (EC 2.5.1.141). Genes: ctaB (B0I31_12255, A0A2P8HXU1)
  heme b + (2E,6E)-farnesyl diphosphate + H2O = Fe(II)-heme o + diphosphate [RHEA:28070]
